Teichoic acid biosynthesis in Sporomusa malonica

Class: Cell wall biogenesis. Proteins placed by automatic annotation (unreviewed entries).

Member: N-acetylglucosaminyldiphosphoundecaprenol N-acetyl-beta-D-mannosaminyltransferase (EC 2.4.1.187). Genes: SAMN04488500_10534 (A0A1W2A4Y7)
  UDP-N-acetyl-alpha-D-mannosamine + N-acetyl-alpha-D-glucosaminyl-di-trans,octa-cis-undecaprenyl diphosphate = N-acetyl-beta-D-mannosaminyl-(1->4)-N-acetyl-alpha-D-glucosaminyl di-trans,octa-cis-undecaprenyl diphosphate + UDP + H(+) [RHEA:16053]
